Organism: Alkalihalophilus pseudofirmus OF4. Proteins placed by automatic annotation (unreviewed entries).

Sub-pathway: chorismate from D-erythrose 4-phosphate and phosphoenolpyruvate
Step 2 of 7: 3-dehydroquinate synthase (EC 4.2.3.4). Genes: aroB (BpOF4_15445, D3G053)
  7-phospho-2-dehydro-3-deoxy-D-arabino-heptonate = 3-dehydroquinate + phosphate [RHEA:21968]
Step 3 of 7: 3-dehydroquinate dehydratase (EC 4.2.1.10). Genes: aroQ (BpOF4_01610, D3FUW4)
  3-dehydroquinate = 3-dehydroshikimate + H2O [RHEA:21096]
Step 4 of 7: shikimate dehydrogenase (NADP(+)) (EC 1.1.1.25). Genes: aroE (BpOF4_13235, D3FXI7)
  shikimate + NADP(+) = 3-dehydroshikimate + NADPH + H(+) [RHEA:17737]
Step 5 of 7: shikimate kinase (EC 2.7.1.71). Genes: aroK (BpOF4_01710, D3FUY4)
  shikimate + ATP = 3-phosphoshikimate + ADP + H(+) [RHEA:13121]
Step 6 of 7: 3-phosphoshikimate 1-carboxyvinyltransferase (EC 2.5.1.19). Genes: aroA (BpOF4_15495, D3G0I6)
  3-phosphoshikimate + phosphoenolpyruvate = 5-O-(1-carboxyvinyl)-3-phosphoshikimate + phosphate [RHEA:21256]
Step 7 of 7: chorismate synthase (EC 4.2.3.5). Genes: aroH (BpOF4_15440, D3G052)
  5-O-(1-carboxyvinyl)-3-phosphoshikimate = chorismate + phosphate [RHEA:21020]

Pathway: chorismate biosynthesis (metabolic intermediate biosynthesis) in Alkalihalophilus pseudofirmus OF4.
